A KEGG organism pathway
Organism: Sulfurospirillum barnesii (Prokaryotes > Bacteria > Campylobacterota > Sulfurospirillum)
Derived from the reference map by orthology, which does not show that the pathway is active here.

## Genes
Sulba_1469: molecular chaperone of HSP90 family [K04079]
Sulba_0692: tRNA-Met [K14230]
Sulba_0833: tRNA-Met [K14230]
Sulba_0978: tRNA-Met [K14230]
Sulba_1420: chaperone protein DnaK [K04043]
Sulba_0831: chaperonin GroL [K04077; EC 5.6.1.7]

This pathway is Integrated stress response (ISR) signaling pathway - Sulfurospirillum barnesii.
KEGG pathway sba04156
Class: Cellular Processes > Cell growth and death
